3-deoxy-D-manno-octulosonate biosynthesis in Undibacterium pigrum

Class: Carbohydrate biosynthesis. Proteins placed by automatic annotation (unreviewed entries).

Sub-pathway: 3-deoxy-D-manno-octulosonate from D-ribulose 5-phosphate
Step 2 of 3: 3-deoxy-8-phosphooctulonate synthase (EC 2.5.1.55). Genes: kdsA (DFR42_105175, A0A318JFQ4)
  D-arabinose 5-phosphate + phosphoenolpyruvate + H2O = 3-deoxy-alpha-D-manno-2-octulosonate-8-phosphate + phosphate [RHEA:14053]
